Methylglyoxal degradation in Bradyrhizobium erythrophlei

Class: Secondary metabolite metabolism. Proteins placed by automatic annotation (unreviewed entries).

Sub-pathway: (R)-lactate from methylglyoxal
Step 2 of 2: hydroxyacylglutathione hydrolase (EC 3.1.2.6). Genes: gloB (SAMN05444170_3093, A0A1M7TZ52)
  an S-(2-hydroxyacyl)glutathione + H2O = a 2-hydroxy carboxylate + glutathione + H(+) [RHEA:21864]
